Organism: Pisum sativum
Source: MapMan bin assignment (PLAZA 5.0)

Genes assigned to this bin (1):
- Psat5g053520

MapMan bin: Protein translocation > mitochondrion > inner mitochondrion membrane TIM22 insertion system > component Tim8
Identifier: 23.2.4.2
Parent bin: Protein translocation > mitochondrion > inner mitochondrion membrane TIM22 insertion system
